Organism: Oryza australiensis

Inferred computationally, by protein orthology, from the curated rice pathway; names of forms and residue numbers follow that pathway's proteins.

Steps:

Step 1: glutamate synthesis (NADH dependent) plastidic
Reaction: NADH + H+ + L-Gln + 2OG => NAD+ + 2 L-Glu
Compartment: plastid stroma
Catalysed by: glutamate synthase (NADH), glutamate synthase (NADH) activity (EC 1.4.1.14)
Where:
  L-Gln = L-glutamine zwitterion
  2OG = 2-oxoglutarate(2-)
  L-Glu = L-glutamate(1-)
  glutamate synthase (NADH) = any of Homologues of glutamate synthase 1 (NADH) (LOC_OS01G48960), Homologues of glutamate synthase 2 (NADH) (LOC_Os05g48200)
  Homologues of glutamate synthase 1 (NADH) (LOC_OS01G48960) = any of AuLcomp52525_c0_seq1, AuLcomp52476_c0_seq1
  Homologues of glutamate synthase 2 (NADH) (LOC_Os05g48200) = any of AuLcomp52525_c0_seq1, AuLcomp52476_c0_seq1
Follows, from another pathway: Formation of L-Gln from L-Glu in cytosol

Members (2): AuLcomp52476_c0_seq1, AuLcomp52525_c0_seq1

These steps make up the pathway: Glutamate biosynthesis IV
Plant Reactome R-OAU-1119535; GO: L-glutamate biosynthetic process (GO:0097054)

Parent pathway: Amino acid biosynthesis